Reactions with no subsystem in Lachancea thermotolerans (part 5 of 18)
Subsystem of ecModel_batch_curated (Yeast-Species-GEMs, ec_Lachancea_thermotolerans_GEM), a genome-scale metabolic model of Lachancea thermotolerans. It holds 3355 reactions and 615 genes.

704. inositol phosphomannosylinositol phosphoceramide C (C26) [Golgi] SLIME rxn (r_1486)
   inositol phosphomannosylinositol phosphoceramide C (C26) [Golgi] => 1.35858 inositol phosphomannosylinositol phosphoceramide backbone [Golgi] + 0.284483 C18:0 chain [cytoplasm] + 0.396698 C26:0 chain [cytoplasm]

705. M(IP)2C transport (r_1928)
   inositol phosphomannosylinositol phosphoceramide C (C26) [Golgi] => inositol phosphomannosylinositol phosphoceramide C (C26) [endoplasmic reticulum]

706. M(IP)2C transport (reversible) (r_1928_REV)
   inositol phosphomannosylinositol phosphoceramide C (C26) [endoplasmic reticulum] => inositol phosphomannosylinositol phosphoceramide C (C26) [Golgi]

707. inositolphosphotransferase (PI (1-16:1, 2-16:1) MIPC-C (C26)) (r_3405), EC 2.-.-.-
   mannosylinositol phosphorylceramide C (C26) [Golgi] + 1-phosphatidyl-1D-myo-inositol (1-16:1, 2-16:1) [Golgi membrane] => inositol phosphomannosylinositol phosphoceramide C (C26) [Golgi] + diglyceride (1-16:1, 2-16:1) [Golgi membrane]
   Genes: IPT1 [C5E2T6_LACTC]

708. inositolphosphotransferase (PI (1-18:0, 2-16:1) MIPC-C (C26)) (r_3406), EC 2.-.-.-
   mannosylinositol phosphorylceramide C (C26) [Golgi] + 1-phosphatidyl-1D-myo-inositol (1-18:0, 2-16:1) [Golgi membrane] => inositol phosphomannosylinositol phosphoceramide C (C26) [Golgi] + diglyceride (1-18:0, 2-16:1) [Golgi membrane]
   Genes: IPT1 [C5E2T6_LACTC]

709. inositolphosphotransferase (PI (1-18:1, 2-16:1) MIPC-C (C26)) (r_3407), EC 2.-.-.-
   mannosylinositol phosphorylceramide C (C26) [Golgi] + 1-phosphatidyl-1D-myo-inositol (1-18:1, 2-16:1) [Golgi membrane] => inositol phosphomannosylinositol phosphoceramide C (C26) [Golgi] + diglyceride (1-18:1, 2-16:1) [Golgi membrane]
   Genes: IPT1 [C5E2T6_LACTC]

710. inositolphosphotransferase (PI (1-16:0, 2-18:1) MIPC-C (C26)) (r_3408), EC 2.-.-.-
   mannosylinositol phosphorylceramide C (C26) [Golgi] + 1-phosphatidyl-1D-myo-inositol (1-16:0, 2-18:1) [Golgi membrane] => inositol phosphomannosylinositol phosphoceramide C (C26) [Golgi] + diglyceride (1-16:0, 2-18:1) [Golgi membrane]
   Genes: IPT1 [C5E2T6_LACTC]

711. inositolphosphotransferase (PI (1-16:1, 2-18:1) MIPC-C (C26)) (r_3409), EC 2.-.-.-
   mannosylinositol phosphorylceramide C (C26) [Golgi] + 1-phosphatidyl-1D-myo-inositol (1-16:1, 2-18:1) [Golgi membrane] => inositol phosphomannosylinositol phosphoceramide C (C26) [Golgi] + diglyceride (1-16:1, 2-18:1) [Golgi membrane]
   Genes: IPT1 [C5E2T6_LACTC]

712. inositolphosphotransferase (PI (1-18:0, 2-18:1) MIPC-C (C26)) (r_3410), EC 2.-.-.-
   mannosylinositol phosphorylceramide C (C26) [Golgi] + 1-phosphatidyl-1D-myo-inositol (1-18:0, 2-18:1) [Golgi membrane] => inositol phosphomannosylinositol phosphoceramide C (C26) [Golgi] + diglyceride (1-18:0, 2-18:1) [Golgi membrane]
   Genes: IPT1 [C5E2T6_LACTC]

713. inositolphosphotransferase (PI (1-18:1, 2-18:1) MIPC-C (C26)) (r_3411), EC 2.-.-.-
   mannosylinositol phosphorylceramide C (C26) [Golgi] + 1-phosphatidyl-1D-myo-inositol (1-18:1, 2-18:1) [Golgi membrane] => inositol phosphomannosylinositol phosphoceramide C (C26) [Golgi] + diglyceride (1-18:1, 2-18:1) [Golgi membrane]
   Genes: IPT1 [C5E2T6_LACTC]

714. mannosylinositol phosphorylceramide C (C26) [Golgi] SLIME rxn (r_1512)
   mannosylinositol phosphorylceramide C (C26) [Golgi] => 1.11646 mannosylinositol phosphorylceramide backbone [Golgi] + 0.284483 C18:0 chain [cytoplasm] + 0.396698 C26:0 chain [cytoplasm]

715. MIPC transport (r_1945)
   mannosylinositol phosphorylceramide C (C26) [Golgi] => mannosylinositol phosphorylceramide C (C26) [endoplasmic reticulum]

716. MIPC transport (reversible) (r_1945_REV)
   mannosylinositol phosphorylceramide C (C26) [endoplasmic reticulum] => mannosylinositol phosphorylceramide C (C26) [Golgi]

717. MIPC synthase (r_0755), EC 2.-.-.-, 2.4.-.-
   GDP-alpha-D-mannose + inositol-P-ceramide D (C24) => GDP + mannosylinositol phosphorylceramide D (C24)  (Golgi)
   Genes: (CSG2 [C5DEG8_LACTC] and CSH1 [YBR161W]) or (CSG2 [C5DEG8_LACTC] and SUR1 [C5DIE8_LACTC])

718. inositolphosphotransferase (PI (1-16:0, 2-16:1) MIPC-D (C24)) (r_3412), EC 2.-.-.-
   mannosylinositol phosphorylceramide D (C24) [Golgi] + 1-phosphatidyl-1D-myo-inositol (1-16:0, 2-16:1) [Golgi membrane] => inositol phosphomannosylinositol phosphoceramide D (C24) [Golgi] + diglyceride (1-16:0, 2-16:1) [Golgi membrane]
   Genes: IPT1 [C5E2T6_LACTC]

719. inositol phosphomannosylinositol phosphoceramide D (C24) [Golgi] SLIME rxn (r_1487)
   inositol phosphomannosylinositol phosphoceramide D (C24) [Golgi] => 1.34653 inositol phosphomannosylinositol phosphoceramide backbone [Golgi] + 0.284483 C18:0 chain [cytoplasm] + 0.368644 C24:0 chain [cytoplasm]

720. M(IP)2C transport (r_1924)
   inositol phosphomannosylinositol phosphoceramide D (C24) [Golgi] => inositol phosphomannosylinositol phosphoceramide D (C24) [endoplasmic reticulum]

721. M(IP)2C transport (reversible) (r_1924_REV)
   inositol phosphomannosylinositol phosphoceramide D (C24) [endoplasmic reticulum] => inositol phosphomannosylinositol phosphoceramide D (C24) [Golgi]

722. inositolphosphotransferase (PI (1-16:1, 2-16:1) MIPC-D (C24)) (r_3413), EC 2.-.-.-
   mannosylinositol phosphorylceramide D (C24) [Golgi] + 1-phosphatidyl-1D-myo-inositol (1-16:1, 2-16:1) [Golgi membrane] => inositol phosphomannosylinositol phosphoceramide D (C24) [Golgi] + diglyceride (1-16:1, 2-16:1) [Golgi membrane]
   Genes: IPT1 [C5E2T6_LACTC]

723. inositolphosphotransferase (PI (1-18:0, 2-16:1) MIPC-D (C24)) (r_3414), EC 2.-.-.-
   mannosylinositol phosphorylceramide D (C24) [Golgi] + 1-phosphatidyl-1D-myo-inositol (1-18:0, 2-16:1) [Golgi membrane] => inositol phosphomannosylinositol phosphoceramide D (C24) [Golgi] + diglyceride (1-18:0, 2-16:1) [Golgi membrane]
   Genes: IPT1 [C5E2T6_LACTC]

724. inositolphosphotransferase (PI (1-18:1, 2-16:1) MIPC-D (C24)) (r_3415), EC 2.-.-.-
   mannosylinositol phosphorylceramide D (C24) [Golgi] + 1-phosphatidyl-1D-myo-inositol (1-18:1, 2-16:1) [Golgi membrane] => inositol phosphomannosylinositol phosphoceramide D (C24) [Golgi] + diglyceride (1-18:1, 2-16:1) [Golgi membrane]
   Genes: IPT1 [C5E2T6_LACTC]

725. inositolphosphotransferase (PI (1-16:0, 2-18:1) MIPC-D (C24)) (r_3416), EC 2.-.-.-
   mannosylinositol phosphorylceramide D (C24) [Golgi] + 1-phosphatidyl-1D-myo-inositol (1-16:0, 2-18:1) [Golgi membrane] => inositol phosphomannosylinositol phosphoceramide D (C24) [Golgi] + diglyceride (1-16:0, 2-18:1) [Golgi membrane]
   Genes: IPT1 [C5E2T6_LACTC]

726. inositolphosphotransferase (PI (1-16:1, 2-18:1) MIPC-D (C24)) (r_3417), EC 2.-.-.-
   mannosylinositol phosphorylceramide D (C24) [Golgi] + 1-phosphatidyl-1D-myo-inositol (1-16:1, 2-18:1) [Golgi membrane] => inositol phosphomannosylinositol phosphoceramide D (C24) [Golgi] + diglyceride (1-16:1, 2-18:1) [Golgi membrane]
   Genes: IPT1 [C5E2T6_LACTC]

727. inositolphosphotransferase (PI (1-18:0, 2-18:1) MIPC-D (C24)) (r_3418), EC 2.-.-.-
   mannosylinositol phosphorylceramide D (C24) [Golgi] + 1-phosphatidyl-1D-myo-inositol (1-18:0, 2-18:1) [Golgi membrane] => inositol phosphomannosylinositol phosphoceramide D (C24) [Golgi] + diglyceride (1-18:0, 2-18:1) [Golgi membrane]
   Genes: IPT1 [C5E2T6_LACTC]

728. inositolphosphotransferase (PI (1-18:1, 2-18:1) MIPC-D (C24)) (r_3419), EC 2.-.-.-
   mannosylinositol phosphorylceramide D (C24) [Golgi] + 1-phosphatidyl-1D-myo-inositol (1-18:1, 2-18:1) [Golgi membrane] => inositol phosphomannosylinositol phosphoceramide D (C24) [Golgi] + diglyceride (1-18:1, 2-18:1) [Golgi membrane]
   Genes: IPT1 [C5E2T6_LACTC]

729. mannosylinositol phosphorylceramide D (C24) [Golgi] SLIME rxn (r_1517)
   mannosylinositol phosphorylceramide D (C24) [Golgi] => 1.1044 mannosylinositol phosphorylceramide backbone [Golgi] + 0.284483 C18:0 chain [cytoplasm] + 0.368644 C24:0 chain [cytoplasm]

730. MIPC transport (r_1941)
   mannosylinositol phosphorylceramide D (C24) [Golgi] => mannosylinositol phosphorylceramide D (C24) [endoplasmic reticulum]

731. MIPC transport (reversible) (r_1941_REV)
   mannosylinositol phosphorylceramide D (C24) [endoplasmic reticulum] => mannosylinositol phosphorylceramide D (C24) [Golgi]

732. MIPC synthase (r_0756), EC 2.-.-.-, 2.4.-.-
   GDP-alpha-D-mannose + inositol-P-ceramide D (C26) => GDP + mannosylinositol phosphorylceramide D (C26)  (Golgi)
   Genes: (CSG2 [C5DEG8_LACTC] and CSH1 [YBR161W]) or (CSG2 [C5DEG8_LACTC] and SUR1 [C5DIE8_LACTC])

733. inositolphosphotransferase (PI (1-16:0, 2-16:1) MIPC-D (C26)) (r_3420), EC 2.-.-.-
   mannosylinositol phosphorylceramide D (C26) [Golgi] + 1-phosphatidyl-1D-myo-inositol (1-16:0, 2-16:1) [Golgi membrane] => inositol phosphomannosylinositol phosphoceramide D (C26) [Golgi] + diglyceride (1-16:0, 2-16:1) [Golgi membrane]
   Genes: IPT1 [C5E2T6_LACTC]

734. inositol phosphomannosylinositol phosphoceramide D (C26) [Golgi] SLIME rxn (r_1488)
   inositol phosphomannosylinositol phosphoceramide D (C26) [Golgi] => 1.37458 inositol phosphomannosylinositol phosphoceramide backbone [Golgi] + 0.284483 C18:0 chain [cytoplasm] + 0.396698 C26:0 chain [cytoplasm]

735. M(IP)2C transport (r_1929)
   inositol phosphomannosylinositol phosphoceramide D (C26) [Golgi] => inositol phosphomannosylinositol phosphoceramide D (C26) [endoplasmic reticulum]

736. M(IP)2C transport (reversible) (r_1929_REV)
   inositol phosphomannosylinositol phosphoceramide D (C26) [endoplasmic reticulum] => inositol phosphomannosylinositol phosphoceramide D (C26) [Golgi]

737. inositolphosphotransferase (PI (1-16:1, 2-16:1) MIPC-D (C26)) (r_3421), EC 2.-.-.-
   mannosylinositol phosphorylceramide D (C26) [Golgi] + 1-phosphatidyl-1D-myo-inositol (1-16:1, 2-16:1) [Golgi membrane] => inositol phosphomannosylinositol phosphoceramide D (C26) [Golgi] + diglyceride (1-16:1, 2-16:1) [Golgi membrane]
   Genes: IPT1 [C5E2T6_LACTC]

738. inositolphosphotransferase (PI (1-18:0, 2-16:1) MIPC-D (C26)) (r_3422), EC 2.-.-.-
   mannosylinositol phosphorylceramide D (C26) [Golgi] + 1-phosphatidyl-1D-myo-inositol (1-18:0, 2-16:1) [Golgi membrane] => inositol phosphomannosylinositol phosphoceramide D (C26) [Golgi] + diglyceride (1-18:0, 2-16:1) [Golgi membrane]
   Genes: IPT1 [C5E2T6_LACTC]

739. inositolphosphotransferase (PI (1-18:1, 2-16:1) MIPC-D (C26)) (r_3423), EC 2.-.-.-
   mannosylinositol phosphorylceramide D (C26) [Golgi] + 1-phosphatidyl-1D-myo-inositol (1-18:1, 2-16:1) [Golgi membrane] => inositol phosphomannosylinositol phosphoceramide D (C26) [Golgi] + diglyceride (1-18:1, 2-16:1) [Golgi membrane]
   Genes: IPT1 [C5E2T6_LACTC]

740. inositolphosphotransferase (PI (1-16:0, 2-18:1) MIPC-D (C26)) (r_3424), EC 2.-.-.-
   mannosylinositol phosphorylceramide D (C26) [Golgi] + 1-phosphatidyl-1D-myo-inositol (1-16:0, 2-18:1) [Golgi membrane] => inositol phosphomannosylinositol phosphoceramide D (C26) [Golgi] + diglyceride (1-16:0, 2-18:1) [Golgi membrane]
   Genes: IPT1 [C5E2T6_LACTC]

741. inositolphosphotransferase (PI (1-16:1, 2-18:1) MIPC-D (C26)) (r_3425), EC 2.-.-.-
   mannosylinositol phosphorylceramide D (C26) [Golgi] + 1-phosphatidyl-1D-myo-inositol (1-16:1, 2-18:1) [Golgi membrane] => inositol phosphomannosylinositol phosphoceramide D (C26) [Golgi] + diglyceride (1-16:1, 2-18:1) [Golgi membrane]
   Genes: IPT1 [C5E2T6_LACTC]

742. inositolphosphotransferase (PI (1-18:0, 2-18:1) MIPC-D (C26)) (r_3426), EC 2.-.-.-
   mannosylinositol phosphorylceramide D (C26) [Golgi] + 1-phosphatidyl-1D-myo-inositol (1-18:0, 2-18:1) [Golgi membrane] => inositol phosphomannosylinositol phosphoceramide D (C26) [Golgi] + diglyceride (1-18:0, 2-18:1) [Golgi membrane]
   Genes: IPT1 [C5E2T6_LACTC]

743. inositolphosphotransferase (PI (1-18:1, 2-18:1) MIPC-D (C26)) (r_3427), EC 2.-.-.-
   mannosylinositol phosphorylceramide D (C26) [Golgi] + 1-phosphatidyl-1D-myo-inositol (1-18:1, 2-18:1) [Golgi membrane] => inositol phosphomannosylinositol phosphoceramide D (C26) [Golgi] + diglyceride (1-18:1, 2-18:1) [Golgi membrane]
   Genes: IPT1 [C5E2T6_LACTC]

744. mannosylinositol phosphorylceramide D (C26) [Golgi] SLIME rxn (r_1518)
   mannosylinositol phosphorylceramide D (C26) [Golgi] => 1.13246 mannosylinositol phosphorylceramide backbone [Golgi] + 0.284483 C18:0 chain [cytoplasm] + 0.396698 C26:0 chain [cytoplasm]

745. MIPC transport (r_1946)
   mannosylinositol phosphorylceramide D (C26) [Golgi] => mannosylinositol phosphorylceramide D (C26) [endoplasmic reticulum]

746. MIPC transport (reversible) (r_1946_REV)
   mannosylinositol phosphorylceramide D (C26) [endoplasmic reticulum] => mannosylinositol phosphorylceramide D (C26) [Golgi]

747. GDP-alpha-D-mannose transport (reversible) (r_1803_REV)
   GDP-alpha-D-mannose [Golgi] => GDP-alpha-D-mannose [cytoplasm]
   Genes: VRG4 [C5DLK1_LACTC]

748. GDP-alpha-D-mannose transport (r_1803)
   GDP-alpha-D-mannose [cytoplasm] => GDP-alpha-D-mannose [Golgi]
   Genes: VRG4 [C5DLK1_LACTC]

749. GMP transport via proton symport (reversible) (r_4451_REV)
   GMP [cytoplasm] + H+ [cytoplasm] => H+ [extracellular] + GMP [extracellular]

750. GMP transport via proton symport (r_4451)
   H+ [extracellular] + GMP [extracellular] => GMP [cytoplasm] + H+ [cytoplasm]

751. thioredoxin (r_1037), EC 1.11.1.15
   hydrogen peroxide + TRX1 => 2 H2O + TRX1 disulphide  (nucleus)
   Genes: (TRX2 [C5DC97_LACTC] and DOT5 [C5DLF1_LACTC]) or (DOT5 [C5DLF1_LACTC] and TRX1 [YLR043C])

752. spontaneous kynurenic acid to quinaldic acid (r_2113)
   kynurenic acid => quinaldic acid  (cytoplasm)

753. spontaneous 2-amino-3-carboxymuconate-6-semialdehyde to quinolinate (r_2114)
   2-amino-3-carboxymuconate-6-semialdehyde => H2O + quinolinate  (cytoplasm)

754. quinolinate transport (r_2036)
   quinolinate [cytoplasm] => quinolinate [mitochondrion]

755. quinolinate transport (reversible) (r_2036_REV)
   quinolinate [mitochondrion] => quinolinate [cytoplasm]

756. 2-enoyl-CoA hydratase (3-hydroxydecanoyl-CoA) (r_2248), EC 1.1.1.n12, 4.2.1.119
   H2O + trans-dec-2-enoyl-CoA => (R)-3-hydroxydecanoyl-CoA  (peroxisome)
   Genes: FOX2 [C5DGM5_LACTC]

757. 3-hydroxyacyl-CoA dehydrogenase (3-oxodecanoyl-CoA) (r_2266), EC 1.1.1.n12, 4.2.1.119
   (R)-3-hydroxydecanoyl-CoA + NAD => 3-oxodecanoyl-CoA + H+ + NADH  (peroxisome)
   Genes: FOX2 [C5DGM5_LACTC]

758. 2-enoyl-CoA hydratase (3-hydroxydodecanoyl-CoA) (r_2249), EC 1.1.1.n12, 4.2.1.119
   H2O + trans-dodec-2-enoyl-CoA => (R)-3-hydroxylauroyl-CoA  (peroxisome)
   Genes: FOX2 [C5DGM5_LACTC]

759. 3-hydroxyacyl-CoA dehydrogenase (3-oxododecanoyl-CoA) (r_2267), EC 1.1.1.n12, 4.2.1.119
   (R)-3-hydroxylauroyl-CoA + NAD => 3-oxolauroyl-CoA + H+ + NADH  (peroxisome)
   Genes: FOX2 [C5DGM5_LACTC]

760. 2-enoyl-CoA hydratase (3-hydroxytetradecanoyl-CoA) (r_2250), EC 1.1.1.n12, 4.2.1.119
   H2O + trans-tetradec-2-enoyl-CoA => (S)-3-hydroxytetradecanoyl-CoA  (peroxisome)
   Genes: FOX2 [C5DGM5_LACTC]

761. 3-hydroxyacyl-CoA dehydrogenase (3-oxotetradecanoyl-CoA) (r_0057), EC 1.1.1.n12, 4.2.1.119
   (S)-3-hydroxytetradecanoyl-CoA + NAD => 3-oxotetradecanoyl-CoA + H+ + NADH  (peroxisome)
   Genes: FOX2 [C5DGM5_LACTC]

762. 2-enoyl-CoA hydratase (3-hydroxyhexadecanoyl-CoA) (r_2251), EC 1.1.1.n12, 4.2.1.119
   H2O + hexadec-2-enoyl-CoA => (S)-3-hydroxypalmitoyl-CoA  (peroxisome)
   Genes: FOX2 [C5DGM5_LACTC]

763. 3-hydroxyacyl-CoA dehydrogenase (3-oxohexadecanoyl-CoA) (r_2268), EC 1.1.1.n12, 4.2.1.119
   (S)-3-hydroxypalmitoyl-CoA + NAD => 3-oxopalmitoyl-CoA + H+ + NADH  (peroxisome)
   Genes: FOX2 [C5DGM5_LACTC]

764. 2-enoyl-CoA hydratase (3-hydroxyoctadecanoyl-CoA) (r_2252), EC 1.1.1.n12, 4.2.1.119
   H2O + trans-octadec-2-enoyl-CoA => 3-hydroxyoctadecanoyl-CoA  (peroxisome)
   Genes: FOX2 [C5DGM5_LACTC]

765. 3-hydroxyacyl-CoA dehydrogenase (3-oxooctadecanoyl-CoA) (r_2269), EC 1.1.1.n12, 4.2.1.119
   3-hydroxyoctadecanoyl-CoA + NAD => 3-oxooctadecanoyl-CoA + H+ + NADH  (peroxisome)
   Genes: FOX2 [C5DGM5_LACTC]

766. 2-enoyl-CoA hydratase (3-hydroxyhexacosanoyl-CoA) (r_2253), EC 1.1.1.n12, 4.2.1.119
   H2O + trans-hexacos-2-enoyl-CoA => (S)-3-hydroxyhexacosanoyl-CoA  (peroxisome)
   Genes: FOX2 [C5DGM5_LACTC]

767. 3-hydroxyacyl-CoA dehydrogenase (3-oxohexacosanoyl-CoA) (r_2270), EC 1.1.1.n12, 4.2.1.119
   (S)-3-hydroxyhexacosanoyl-CoA + NAD => 3-oxohexacosanoyl-CoA + H+ + NADH  (peroxisome)
   Genes: FOX2 [C5DGM5_LACTC]

768. 2-enoyl-CoA hydratase (3-hydroxybutanoyl-CoA) (r_2254), EC 1.1.1.n12, 4.2.1.119
   H2O + but-2-enoyl-CoA => (R)-3-hydroxybutanoyl-CoA  (peroxisome)
   Genes: FOX2 [C5DGM5_LACTC]

769. 3-hydroxyacyl-CoA dehydrogenase (3-oxobutanoyl-CoA) (r_2271), EC 1.1.1.n12, 4.2.1.119
   NAD + (R)-3-hydroxybutanoyl-CoA => H+ + NADH + acetoacetyl-CoA  (peroxisome)
   Genes: FOX2 [C5DGM5_LACTC]

770. 2-enoyl-CoA hydratase (3-hydroxyhexanoyl-CoA) (r_2255), EC 1.1.1.n12, 4.2.1.119
   H2O + trans-hex-2-enoyl-CoA => (R)-3-hydroxyhexanoyl-CoA  (peroxisome)
   Genes: FOX2 [C5DGM5_LACTC]

771. 3-hydroxyacyl-CoA dehydrogenase (3-oxohexanoyl-CoA) (r_2272), EC 1.1.1.n12, 4.2.1.119
   NAD + (R)-3-hydroxyhexanoyl-CoA => H+ + NADH + 3-oxohexanoyl-CoA  (peroxisome)
   Genes: FOX2 [C5DGM5_LACTC]

772. 2-enoyl-CoA hydratase (3-hydroxyoctanoyl-CoA) (r_2256), EC 1.1.1.n12, 4.2.1.119
   H2O + trans-oct-2-enoyl-CoA => (R)-3-hydroxyoctanoyl-CoA  (peroxisome)
   Genes: FOX2 [C5DGM5_LACTC]

773. 3-hydroxyacyl-CoA dehydrogenase (3-oxooctanoyl-CoA) (r_2273), EC 1.1.1.n12, 4.2.1.119
   NAD + (R)-3-hydroxyoctanoyl-CoA => H+ + NADH + 3-oxooctanoyl-CoA  (peroxisome)
   Genes: FOX2 [C5DGM5_LACTC]

774. 2-enoyl-CoA hydratase (3-hydroxyicosanoyl-CoA) (r_2257), EC 1.1.1.n12, 4.2.1.119
   H2O + trans-icos-2-enoyl-CoA => (R)-3-hydroxyicosanoyl-CoA  (peroxisome)
   Genes: FOX2 [C5DGM5_LACTC]

775. 3-hydroxyacyl-CoA dehydrogenase (3-oxoicosanoyl-CoA) (r_2274), EC 1.1.1.n12, 4.2.1.119
   NAD + (R)-3-hydroxyicosanoyl-CoA => H+ + NADH + 3-oxoicosanoyl-CoA  (peroxisome)
   Genes: FOX2 [C5DGM5_LACTC]

776. 2-enoyl-CoA hydratase (3-hydroxydocosanoyl-CoA) (r_2258), EC 1.1.1.n12, 4.2.1.119
   H2O + trans-docos-2-enoyl-CoA => (R)-3-hydroxydocosanoyl-CoA  (peroxisome)
   Genes: FOX2 [C5DGM5_LACTC]

777. 3-hydroxyacyl-CoA dehydrogenase (3-oxodocosanoyl-CoA) (r_2275), EC 1.1.1.n12, 4.2.1.119
   NAD + (R)-3-hydroxydocosanoyl-CoA => H+ + NADH + 3-oxodocosanoyl-CoA  (peroxisome)
   Genes: FOX2 [C5DGM5_LACTC]

778. 2-enoyl-CoA hydratase (3-hydroxytetracosanoyl-CoA) (r_2259), EC 1.1.1.n12, 4.2.1.119
   H2O + trans-tetracos-2-enoyl-CoA => (R)-3-hydroxytetracosanoyl-CoA  (peroxisome)
   Genes: FOX2 [C5DGM5_LACTC]

779. 3-hydroxyacyl-CoA dehydrogenase (3-oxotetracosanoyl-CoA) (r_2276), EC 1.1.1.n12, 4.2.1.119
   NAD + (R)-3-hydroxytetracosanoyl-CoA => H+ + NADH + 3-oxotetracosanoyl-CoA  (peroxisome)
   Genes: FOX2 [C5DGM5_LACTC]

780. 2-enoyl-CoA hydratase (3-hydroxy-cis-hexadec-9-enoyl-CoA) (r_2260), EC 1.1.1.n12, 4.2.1.119
   H2O + trans-2,cis-9-hexadecadienoyl-CoA => (R)-3-hydroxy-cis-hexadec-9-enoyl-CoA  (peroxisome)
   Genes: FOX2 [C5DGM5_LACTC]

781. 3-hydroxyacyl-CoA dehydrogenase (3-oxo-cis-hexadec-9-enoyl-CoA) (r_2277), EC 1.1.1.n12, 4.2.1.119
   NAD + (R)-3-hydroxy-cis-hexadec-9-enoyl-CoA => H+ + NADH + 3-oxo-cis-hexadec-9-enoyl-CoA  (peroxisome)
   Genes: FOX2 [C5DGM5_LACTC]

782. 2-enoyl-CoA hydratase (3-hydroxy-cis-tetradec-7-enoyl-CoA) (r_2261), EC 1.1.1.n12, 4.2.1.119
   H2O + trans-2,cis-7-tetradecadienoyl-CoA => (R)-3-hydroxy-cis-tetradec-7-enoyl-CoA  (peroxisome)
   Genes: FOX2 [C5DGM5_LACTC]

783. 3-hydroxyacyl-CoA dehydrogenase (3-oxo-cis-tetradec-7-enoyl-CoA) (r_2278), EC 1.1.1.n12, 4.2.1.119
   NAD + (R)-3-hydroxy-cis-tetradec-7-enoyl-CoA => H+ + NADH + 3-oxo-cis-tetradec-7-enoyl-CoA  (peroxisome)
   Genes: FOX2 [C5DGM5_LACTC]

784. 2-enoyl-CoA hydratase (3-hydroxy-cis-dodec-5-enoyl-CoA) (r_2262), EC 1.1.1.n12, 4.2.1.119
   H2O + trans-2,cis-5-dodecadienoyl-CoA => (R)-3-hydroxy-cis-dodec-5-enoyl-CoA  (peroxisome)
   Genes: FOX2 [C5DGM5_LACTC]

785. 3-hydroxyacyl-CoA dehydrogenase (3-oxo-cis-dodec-5-enoyl-CoA) (r_2279), EC 1.1.1.n12, 4.2.1.119
   NAD + (R)-3-hydroxy-cis-dodec-5-enoyl-CoA => H+ + NADH + 3-oxo-cis-dodec-5-enoyl-CoA  (peroxisome)
   Genes: FOX2 [C5DGM5_LACTC]

786. 2-enoyl-CoA hydratase (3-hydroxy-cis-octadec-9-enoyl-CoA) (r_2263), EC 1.1.1.n12, 4.2.1.119
   H2O + trans-2,cis-9-octadecadienoyl-CoA => (R)-3-hydroxy-cis-octadec-9-enoyl-CoA  (peroxisome)
   Genes: FOX2 [C5DGM5_LACTC]

787. 3-hydroxyacyl-CoA dehydrogenase (3-oxo-cis-octadec-9-enoyl-CoA) (r_2280), EC 1.1.1.n12, 4.2.1.119
   NAD + (R)-3-hydroxy-cis-octadec-9-enoyl-CoA => H+ + NADH + 3-oxo-cis-octadec-9-enoyl-CoA  (peroxisome)
   Genes: FOX2 [C5DGM5_LACTC]

788. 2-enoyl-CoA hydratase (3-hydroxy-cis-hexadec-7-enoyl-CoA) (r_2264), EC 1.1.1.n12, 4.2.1.119
   H2O + trans-2,cis-7-hexadecadienoyl-CoA => (R)-3-hydroxy-cis-hexadec-7-enoyl-CoA  (peroxisome)
   Genes: FOX2 [C5DGM5_LACTC]

789. 3-hydroxyacyl-CoA dehydrogenase (3-oxo-cis-hexadec-7-enoyl-CoA) (r_2281), EC 1.1.1.n12, 4.2.1.119
   NAD + (R)-3-hydroxy-cis-hexadec-7-enoyl-CoA => H+ + NADH + 3-oxo-cis-hexadec-7-enoyl-CoA  (peroxisome)
   Genes: FOX2 [C5DGM5_LACTC]

790. 2-enoyl-CoA hydratase (3-hydroxy-cis-tetradec-5-enoyl-CoA) (r_2265), EC 1.1.1.n12, 4.2.1.119
   H2O + trans-2,cis-5-tetradecadienoyl-CoA => (R)-3-hydroxy-cis-tetradec-5-enoyl-CoA  (peroxisome)
   Genes: FOX2 [C5DGM5_LACTC]

791. 3-hydroxyacyl-CoA dehydrogenase (3-oxo-cis-tetradec-5-enoyl-CoA) (r_2282), EC 1.1.1.n12, 4.2.1.119
   NAD + (R)-3-hydroxy-cis-tetradec-5-enoyl-CoA => H+ + NADH + 3-oxo-cis-tetradec-5-enoyl-CoA  (peroxisome)
   Genes: FOX2 [C5DGM5_LACTC]

792. delta(3,5)-delta(2,4)-dienoyl-CoA isomerase (trans-3,cis-5-dodecadienoyl-CoA) (r_2301), EC 5.3.3.-
   trans-3,cis-5-dodecadienoyl-CoA => trans-2,trans-4-dodecadienoyl-CoA  (peroxisome)
   Genes: DCI1 [YOR180C]

793. delta(3,5)-delta(2,4)-dienoyl-CoA isomerase (trans-3,cis-5-tetradecadienoyl-CoA) (r_2302), EC 5.3.3.-
   trans-3,cis-5-tetradecadienoyl-CoA => trans-2,trans-4-tetradecadienoyl-CoA  (peroxisome)
   Genes: DCI1 [YOR180C]

794. lysoPA phosphatase (16:0), Golgi membrane (r_3248), EC 3.1.3.-, 3.1.3.4
   H2O + 1-acyl-sn-glycerol 3-phosphate (16:0) => phosphate + 1-monoglyceride (16:0)  (Golgi membrane)
   Genes: LPP1 [C5DK49_LACTC]

795. lysoPA phosphatase (16:1), Golgi membrane (r_3249), EC 3.1.3.-, 3.1.3.4
   H2O + 1-acyl-sn-glycerol 3-phosphate (16:1) => phosphate + 1-monoglyceride (16:1)  (Golgi membrane)
   Genes: LPP1 [C5DK49_LACTC]

796. lysoPA phosphatase (18:0), Golgi membrane (r_3250), EC 3.1.3.-, 3.1.3.4
   H2O + 1-acyl-sn-glycerol 3-phosphate (18:0) => phosphate + 1-monoglyceride (18:0)  (Golgi membrane)
   Genes: LPP1 [C5DK49_LACTC]

797. lysoPA phosphatase (18:1), Golgi membrane (r_3251), EC 3.1.3.-, 3.1.3.4
   H2O + 1-acyl-sn-glycerol 3-phosphate (18:1) => phosphate + 1-monoglyceride (18:1)  (Golgi membrane)
   Genes: LPP1 [C5DK49_LACTC]

798. taurcholate via ABC system (r_1028)
   ATP [cytoplasm] + H2O [cytoplasm] + taurocholic acid [cytoplasm] => ADP [cytoplasm] + H+ [cytoplasm] + phosphate [cytoplasm] + taurocholic acid [vacuole]
   Genes: YBT1 [C5DEH3_LACTC]

799. 4-aminobutyrate transport (r_1101)
   gamma-aminobutyrate [extracellular] + H+ [extracellular] => gamma-aminobutyrate [cytoplasm] + H+ [cytoplasm]
   Genes: UGA4 [C5DH40_LACTC] or PUT4 [C5DKE6_LACTC]

800. 5-aminolevulinate transport (r_1102)
   5-aminolevulinate [extracellular] + H+ [extracellular] => 5-aminolevulinate [cytoplasm] + H+ [cytoplasm]
   Genes: UGA4 [C5DH40_LACTC]

801. 5-aminolevulinate transport (r_1622)
   5-aminolevulinate [cytoplasm] => 5-aminolevulinate [mitochondrion]

802. 5-aminolevulinate transport (reversible) (r_1622_REV)
   5-aminolevulinate [mitochondrion] => 5-aminolevulinate [cytoplasm]

803. adenine transport (r_1108)
   adenine [extracellular] + H+ [extracellular] => adenine [cytoplasm] + H+ [cytoplasm]
   Genes: FCY2 [C5DBP4_LACTC] or FCY21 [YER060W] or FCY22 [YER060W-A] or TPN1 [C5DHR9_LACTC]

804. adenine transport (r_1640)
   adenine [cytoplasm] => adenine [mitochondrion]

805. adenine transport (reversible) (r_1640_REV)
   adenine [mitochondrion] => adenine [cytoplasm]

806. adenosine transport (r_1109)
   adenosine [extracellular] + H+ [extracellular] => adenosine [cytoplasm] + H+ [cytoplasm]
   Genes: FUN26 [C5DG44_LACTC]

807. ADP/ATP transporter (r_1110)
   ADP [cytoplasm] + ATP [mitochondrion] => ADP [mitochondrion] + ATP [cytoplasm]
   Genes: PET9 [C5DIR0_LACTC] or AAC3 [YBR085W]

808. ADP/ATP transporter (r_1111)
   ADP [peroxisome] + ATP [cytoplasm] + H+ [peroxisome] => ADP [cytoplasm] + ATP [peroxisome] + H+ [cytoplasm]
   Genes: ANT1 [C5DJ75_LACTC]

809. allantoate uniport (r_1113)
   allantoate [extracellular] => allantoate [cytoplasm]
   Genes: DAL5 [C5DJ04_LACTC]

810. allantoin uniport (r_1114)
   allantoin [extracellular] => allantoin [cytoplasm]
   Genes: DAL4 [YIR028W]

811. ammonia transport (r_1115)
   ammonium [extracellular] => ammonium [cytoplasm]
   Genes: ATO3 [C5DJC4_LACTC] or MEP1 [C5DJ87_LACTC] or MEP2 [C5DCW5_LACTC] or MEP3 [YPR138C]

812. AMP/ATP transporter (r_1116)
   AMP [peroxisome] + ATP [cytoplasm] + H+ [peroxisome] => AMP [cytoplasm] + ATP [peroxisome] + H+ [cytoplasm]
   Genes: ANT1 [C5DJ75_LACTC]

813. biotin uptake (r_1119)
   biotin [extracellular] + H+ [extracellular] => biotin [cytoplasm] + H+ [cytoplasm]
   Genes: VHT1 [C5E276_LACTC]

814. coenzyme A transport (r_1129)
   CoA [cytoplasm] => CoA [mitochondrion]
   Genes: LEU5 [C5DGN0_LACTC]

815. cytidine transport (r_1132)
   cytidine [extracellular] + H+ [extracellular] => cytidine [cytoplasm] + H+ [cytoplasm]
   Genes: FUN26 [C5DG44_LACTC]

816. cytosine transport (r_1133)
   cytosine [extracellular] + H+ [extracellular] => cytosine [cytoplasm] + H+ [cytoplasm]
   Genes: FCY2 [C5DBP4_LACTC] or FCY21 [YER060W] or FCY22 [YER060W-A] or TPN1 [C5DHR9_LACTC]

817. fadH2 transport (r_1151)
   FADH2 [mitochondrion] => FADH2 [cytoplasm]
   Genes: FLX1 [C5DMH6_LACTC]

818. glutathione transport (r_1167)
   glutathione [extracellular] => glutathione [cytoplasm]
   Genes: OPT1 [C5DGN5_LACTC]

819. reduced glutathione via ABC system (r_0964)
   ATP [cytoplasm] + glutathione [cytoplasm] + H2O [cytoplasm] => ADP [cytoplasm] + glutathione [vacuole] + H+ [cytoplasm] + phosphate [cytoplasm]
   Genes: YCF1 [YDR135C]

820. glutathione transport (reversible) (r_1168_REV)
   glutathione [vacuole] => glutathione [cytoplasm]
   Genes: YCF1 [YDR135C] or BPT1 [YLL015W]

821. glutathione transport (r_1168)
   glutathione [cytoplasm] => glutathione [vacuole]
   Genes: YCF1 [YDR135C] or BPT1 [YLL015W]

822. (5-glutamyl)-peptide:amino-acid 5-glutamyltransferase (r_4171), EC 3.4.-.-
   glutathione + H2O => L-cysteinylglycine + L-glutamate  (cytoplasm)
   Genes: DUG2 [C5E377_LACTC] and DUG3 [C5DD08_LACTC]

823. Glutathione S-transferase 1 (EC 2.5.1.18) (GST-I) (r_4200)
   glutathione + RX => HX + R-S-glutathione  (cytoplasm)
   Genes: GTO3 [YMR251W] or ECM4 [YKR076W]

824. Glutathione S-transferase 1 (EC 2.5.1.18) (GST-I) (reversible) (r_4200_REV)
   HX + R-S-glutathione => glutathione + RX  (cytoplasm)
   Genes: GTO3 [YMR251W] or ECM4 [YKR076W]

825. glutathione:dehydroascorbate oxidoreductase (r_4208), EC 2.5.1.18, 1.8.5.1
   2 glutathione + dehydroascorbate => glutathione disulfide + ascorbate  (cytoplasm)
   Genes: ECM4 [YKR076W]

826. glutathione:dehydroascorbate oxidoreductase (reversible) (r_4208_REV), EC 2.5.1.18, 1.8.5.1
   glutathione disulfide + ascorbate => 2 glutathione + dehydroascorbate  (cytoplasm)
   Genes: ECM4 [YKR076W]

827. glutathione transport (r_4618)
   glutathione [cytoplasm] => glutathione [endoplasmic reticulum]

828. Glutathione S-transferase 1 (EC 2.5.1.18) (GST-I) (r_4199)
   RX + glutathione => HX + R-S-glutathione  (endoplasmic reticulum)
   Genes: GTT1 [C5DJ12_LACTC]

829. Glutathione S-transferase 1 (EC 2.5.1.18) (GST-I) (reversible) (r_4199_REV)
   HX + R-S-glutathione => RX + glutathione  (endoplasmic reticulum)
   Genes: GTT1 [C5DJ12_LACTC]

830. glutathione transport (reversible) (r_4618_REV)
   glutathione [endoplasmic reticulum] => glutathione [cytoplasm]

831. Glutathione-specific gamma-glutamylcyclotransferase (Gamma-GCG) (EC 4.3.2.-) (No1) (r_4188No1)
   glutathione + 9.4805e-08 prot_C5DN66 => L-cysteinylglycine + 5-oxo-L-proline  (cytoplasm)
   Genes: GCG1 [C5DN66_LACTC]

832. 5-oxo-L-proline amidohydrolase (ATP-hydrolysing) (r_4205), EC 3.5.2.9
   ATP + 2 H2O + 5-oxo-L-proline => ADP + H+ + L-glutamate + phosphate  (cytoplasm)
   Genes: OXP1 [C5DH12_LACTC]

833. glycogen vacuolar 'transport' via autophagy (r_1174)
   glycogen [cytoplasm] => glycogen [vacuole]

834. GTP/GDP translocase (r_1175)
   GDP [mitochondrion] + GTP [cytoplasm] + H+ [cytoplasm] => GDP [cytoplasm] + GTP [mitochondrion] + H+ [mitochondrion]
   Genes: GGC1 [C5DI77_LACTC]

835. inositol transport (r_1177)
   H+ [extracellular] + myo-inositol [extracellular] => H+ [cytoplasm] + myo-inositol [cytoplasm]
   Genes: ITR1 [YDR497C] or ITR2 [C5DEH9_LACTC]

836. myo-inositol transport, cytoplasm-ER membrane (r_3546)
   myo-inositol [cytoplasm] => myo-inositol [endoplasmic reticulum membrane]

837. myo-inositol transport, cytoplasm-ER membrane (reversible) (r_3546_REV)
   myo-inositol [endoplasmic reticulum membrane] => myo-inositol [cytoplasm]

838. myo-Inositol:oxygen oxidoreductase (r_4801), EC 1.13.99.1
   myo-inositol + oxygen => H+ + H2O + D-glucuronate  (cytoplasm)
   Genes: C5DHU7_LACTC

839. iron (II) transport (r_1178)
   iron(2+) [extracellular] => iron(2+) [cytoplasm]
   Genes: FET4 [C5E3H2_LACTC] or FET3 [C5DCM7_LACTC]

840. L-cystine transport (r_1193)
   H+ [vacuole] + L-cystine [vacuole] => H+ [cytoplasm] + L-cystine [cytoplasm]
   Genes: ERS1 [C5DC08_LACTC]

841. L-lactate transport (r_1207)
   (S)-lactate [extracellular] + H+ [extracellular] => (S)-lactate [cytoplasm] + H+ [cytoplasm]
   Genes: JEN1 [C5DLN1_LACTC]

842. N,N'-diformyldityrosine transport (r_1228)
   N,N'-diformyldityrosine [cytoplasm] => N,N'-diformyldityrosine [extracellular]
   Genes: DTR1 [C5DIK4_LACTC]

843. NAD transport (r_1229)
   NAD [cytoplasm] => NAD [mitochondrion]
   Genes: YEA6 [YEL006W] or YIA6 [C5DJ21_LACTC]

844. NAD transport (r_1230)
   dAMP [mitochondrion] + NAD [cytoplasm] => dAMP [cytoplasm] + NAD [mitochondrion]
   Genes: YIA6 [C5DJ21_LACTC]

845. NAD transport (r_1231)
   AMP [mitochondrion] + NAD [cytoplasm] => AMP [cytoplasm] + NAD [mitochondrion]
   Genes: YIA6 [C5DJ21_LACTC]

846. NAD transport (r_1232)
   dGMP [mitochondrion] + NAD [cytoplasm] => dGMP [cytoplasm] + NAD [mitochondrion]
   Genes: YIA6 [C5DJ21_LACTC]

847. ornithine transport (r_1237)
   H+ [cytoplasm] + ornithine [mitochondrion] => H+ [mitochondrion] + ornithine [cytoplasm]
   Genes: ORT1 [C5DJC8_LACTC]

848. orntithine transport (reversible) (r_1238_REV)
   H+ [cytoplasm] + ornithine [cytoplasm] => H+ [extracellular] + ornithine [extracellular]
   Genes: CAN1 [YEL063C] or GAP1 [YKR039W]

849. orntithine transport (r_1238)
   H+ [extracellular] + ornithine [extracellular] => H+ [cytoplasm] + ornithine [cytoplasm]
   Genes: CAN1 [YEL063C] or GAP1 [YKR039W]

850. phosphate transport (r_1244)
   H+ [extracellular] + phosphate [extracellular] => H+ [cytoplasm] + phosphate [cytoplasm]
   Genes: PHO89 [C5DH03_LACTC] or PHO87 [C5DKD0_LACTC] or PHO90 [YJL198W] or PHO84 [C5DKR5_LACTC] or PHO91 [YNR013C]

851. phosphate transport (r_1245)
   H+ [cytoplasm] + phosphate [cytoplasm] => H+ [mitochondrion] + phosphate [mitochondrion]
   Genes: PIC2 [C5DBN4_LACTC] or MIR1 [C5DC80_LACTC]

852. S-adenosyl-L-methionine transport (r_1255)
   H+ [extracellular] + S-adenosyl-L-methionine [extracellular] => H+ [cytoplasm] + S-adenosyl-L-methionine [cytoplasm]
   Genes: SAM3 [YPL274W]

853. S-methylmethionine permease (r_1257)
   H+ [extracellular] + S-methyl-L-methionine [extracellular] => H+ [cytoplasm] + S-methyl-L-methionine [cytoplasm]
   Genes: MMP1 [YLL061W]

854. sodium proton antiporter (r_1258)
   H+ [extracellular] + sodium [cytoplasm] => H+ [cytoplasm] + sodium [extracellular]
   Genes: NHX1 [C5DLZ9_LACTC] or NHA1 [C5DMU7_LACTC]

855. sulfate uniport (r_1266)
   sulphate [extracellular] => sulphate [cytoplasm]
   Genes: SUL1 [YBR294W] or SUL2 [C5DN20_LACTC]

856. thiamine transport (r_1270)
   H+ [extracellular] + thiamine [extracellular] => H+ [cytoplasm] + thiamine [cytoplasm]
   Genes: THI7 [YLR237W] or NRT1 [YOR071C] or THI72 [C5DKW9_LACTC]

857. thiaminase (r_2065)
   H2O + thiamine => 4-amino-5-hydroxymethyl-2-methylpyrimidine + 5-(2-hydroxyethyl)-4-methylthiazole + H+  (cytoplasm)

858. UDPgalactose transport (r_1271)
   UDP-D-galactose [cytoplasm] => UDP-D-galactose [Golgi]
   Genes: HUT1 [C5E282_LACTC]

859. uracil transport (r_1272)
   H+ [extracellular] + uracil [extracellular] => H+ [cytoplasm] + uracil [cytoplasm]
   Genes: FUR4 [YBR021W]

860. uridine transport (r_1274)
   H+ [extracellular] + uridine [extracellular] => H+ [cytoplasm] + uridine [cytoplasm]
   Genes: FUI1 [C5DLT8_LACTC]

861. UTP transport (r_1275)
   FMN [mitochondrion] + H+ [cytoplasm] + UMP [mitochondrion] + UTP [cytoplasm] => FMN [cytoplasm] + H+ [mitochondrion] + UMP [cytoplasm] + UTP [mitochondrion]
   Genes: RIM2 [C5DII5_LACTC]

862. UTP/UMP antiport (r_1276)
   2 H+ [cytoplasm] + UMP [mitochondrion] + UTP [cytoplasm] => 2 H+ [mitochondrion] + UMP [cytoplasm] + UTP [mitochondrion]
   Genes: RIM2 [C5DII5_LACTC]

863. 4-amino-5-hydroxymethyl-2-methylpyrimidine synthetase (r_1603)
   5'-phosphoribosyl-5-aminoimidazole + 2 H+ => 4-amino-5-hydroxymethyl-2-methylpyrimidine + glycolaldehyde + phosphate  (cytoplasm)
   Genes: THI5 [YFL058W]

864. 5'-nucleotidase (AMP) (r_1613)
   AMP + H2O => adenosine + phosphate  (cytoplasm)

865. acetylcarnitine transport (r_1638)
   O-acetylcarnitine [peroxisome] => O-acetylcarnitine [cytoplasm]

866. carnithine-acetylcarnithine carrier (r_1120)
   (R)-carnitine [mitochondrion] + O-acetylcarnitine [cytoplasm] => (R)-carnitine [cytoplasm] + O-acetylcarnitine [mitochondrion]
   Genes: CRC1 [C5DMD3_LACTC]

867. carnitine transport (r_1673)
   (R)-carnitine [cytoplasm] => (R)-carnitine [peroxisome]

868. carnitine-acetylcarnitine carrier (r_1674)
   (R)-carnitine [cytoplasm] + O-acetylcarnitine [peroxisome] => (R)-carnitine [peroxisome] + O-acetylcarnitine [cytoplasm]

869. O-acetylcarnintine transport into mitochondria (r_1976)
   O-acetylcarnitine [cytoplasm] => O-acetylcarnitine [mitochondrion]
   Genes: CRC1 [C5DMD3_LACTC]

870. L-carnitine transport (reversible) (r_1191_REV)
   (R)-carnitine [cytoplasm] => (R)-carnitine [extracellular]
   Genes: AGP2 [C5DLA1_LACTC]

871. L-carnitine transport (r_1191)
   (R)-carnitine [extracellular] => (R)-carnitine [cytoplasm]
   Genes: AGP2 [C5DLA1_LACTC]

872. ADP transport (r_1644)
   ADP [cytoplasm] => ADP [nucleus]

873. ADP transport (r_1645)
   ADP [cytoplasm] => ADP [endoplasmic reticulum]

874. AMP transport (r_1656)
   AMP [nucleus] => AMP [cytoplasm]

875. ATP diffusion (r_1660)
   ATP [cytoplasm] => ATP [nucleus]

876. ATP transport (r_1661)
   ATP [cytoplasm] => ATP [endoplasmic reticulum]

877. bicarbonate formation (r_1664)
   CO2 + H2O => bicarbonate + H+  (mitochondrion)

878. bicarbonate formation (reversible) (r_1664_REV)
   bicarbonate + H+ => CO2 + H2O  (mitochondrion)

879. bicarbonate formation (r_1665)
   CO2 + H2O => bicarbonate + H+  (nucleus)

880. bicarbonate formation (reversible) (r_1665_REV)
   bicarbonate + H+ => CO2 + H2O  (nucleus)

881. bicarbonate transport (reversible) (r_1669_REV)
   bicarbonate [nucleus] => bicarbonate [cytoplasm]

882. bicarbonate transport (r_1669)
   bicarbonate [cytoplasm] => bicarbonate [nucleus]

883. ATP:L-threonyl,bicarbonate adenylyltransferase (No1) (r_4247No1)
   ATP + bicarbonate + L-threonine + 1.1384e-05 prot_C5DNH7 => diphosphate + H2O + L-Threonylcarbamoyladenylate  (cytoplasm)
   Genes: SUA5 [C5DNH7_LACTC]

884. bicarbonate formation (reversible) (No1) (r_1667_REVNo1)
   bicarbonate + H+ + 1.382e-10 prot_C5DMM5 => CO2 + H2O  (cytoplasm)
   Genes: NCE103 [C5DMM5_LACTC]

885. bicarbonate formation (r_1668)
   CO2 + H2O => bicarbonate + H+  (extracellular)

886. bicarbonate formation (reversible) (r_1668_REV)
   bicarbonate + H+ => CO2 + H2O  (extracellular)

887. chorismate pyruvate lyase (r_1685)
   chorismate => 4-hydroxybenzoate + pyruvate  (cytoplasm)